A KEGG organism pathway
Organism: Glutamicibacter halophytocola (Prokaryotes > Bacteria > Actinomycetota > Glutamicibacter)
Derived from the reference map by orthology, which does not show that the pathway is active here.

## Reaction sequence 1 (genes listed for only part of it)
1. Palmitoyl-CoA => trans-Hexadec-2-enoyl-CoA. Palmitoyl-CoA + FAD <=> trans-Hexadec-2-enoyl-CoA + FADH2 (R01279, EC 1.3.3.6). Catalysed by acyl-CoA oxidase: AOZ07_08305.
2. trans-Hexadec-2-enoyl-CoA <=> (S)-3-Hydroxyhexadecanoyl-CoA. Reaction R04738. No gene is listed for this step.
3. (S)-3-Hydroxyhexadecanoyl-CoA <=> 3-Oxopalmitoyl-CoA. Reaction R04737. No gene is listed for this step.
4. 3-Oxopalmitoyl-CoA <=> Tetradecanoyl-CoA + Acetyl-CoA. Tetradecanoyl-CoA + Acetyl-CoA <=> CoA + 3-Oxopalmitoyl-CoA (R03991, EC 2.3.1.16). Catalysed by acetyl-CoA acyltransferase: AOZ07_10310, AOZ07_11275.
5. Tetradecanoyl-CoA => trans-Tetradec-2-enoyl-CoA. Tetradecanoyl-CoA + FAD <=> trans-Tetradec-2-enoyl-CoA + FADH2 (R03990, EC 1.3.3.6). Catalysed by acyl-CoA oxidase: AOZ07_08305.
6. trans-Tetradec-2-enoyl-CoA <=> (S)-3-Hydroxytetradecanoyl-CoA. Reaction R04740. No gene is listed for this step.
7. (S)-3-Hydroxytetradecanoyl-CoA <=> 3-Oxotetradecanoyl-CoA. Reaction R04739. No gene is listed for this step.
8. 3-Oxotetradecanoyl-CoA <=> Lauroyl-CoA + Acetyl-CoA. Lauroyl-CoA + Acetyl-CoA <=> CoA + 3-Oxotetradecanoyl-CoA (R03858, EC 2.3.1.16). Catalysed by acetyl-CoA acyltransferase: AOZ07_10310, AOZ07_11275.
9. Lauroyl-CoA => 2-trans-Dodecenoyl-CoA. Lauroyl-CoA + FAD <=> 2-trans-Dodecenoyl-CoA + FADH2 (R03857, EC 1.3.3.6). Catalysed by acyl-CoA oxidase: AOZ07_08305.
10. 2-trans-Dodecenoyl-CoA <=> (S)-3-Hydroxydodecanoyl-CoA. Reaction R04170. No gene is listed for this step.
11. (S)-3-Hydroxydodecanoyl-CoA <=> 3-Oxododecanoyl-CoA. Reaction R04741. No gene is listed for this step.
12. 3-Oxododecanoyl-CoA <=> Decanoyl-CoA + Acetyl-CoA. Decanoyl-CoA + Acetyl-CoA <=> CoA + 3-Oxododecanoyl-CoA (R04742, EC 2.3.1.16). Catalysed by acetyl-CoA acyltransferase: AOZ07_10310, AOZ07_11275.
13. Decanoyl-CoA => trans-Dec-2-enoyl-CoA. Decanoyl-CoA + FAD <=> trans-Dec-2-enoyl-CoA + FADH2 (R04754, EC 1.3.3.6). Catalysed by acyl-CoA oxidase: AOZ07_08305.
14. trans-Dec-2-enoyl-CoA <=> (S)-Hydroxydecanoyl-CoA. Reaction R04744. No gene is listed for this step.
15. (S)-Hydroxydecanoyl-CoA <=> 3-Oxodecanoyl-CoA. Reaction R04743. No gene is listed for this step.
16. 3-Oxodecanoyl-CoA <=> Octanoyl-CoA + Acetyl-CoA. Octanoyl-CoA + Acetyl-CoA <=> CoA + 3-Oxodecanoyl-CoA (R03778, EC 2.3.1.16). Catalysed by acetyl-CoA acyltransferase: AOZ07_10310, AOZ07_11275.
17. Octanoyl-CoA => trans-Oct-2-enoyl-CoA. Octanoyl-CoA + FAD <=> trans-Oct-2-enoyl-CoA + FADH2 (R03777, EC 1.3.3.6). Catalysed by acyl-CoA oxidase: AOZ07_08305.
18. trans-Oct-2-enoyl-CoA <=> (S)-3-Hydroxyoctanoyl-CoA. Reaction R04746. No gene is listed for this step.
19. (S)-3-Hydroxyoctanoyl-CoA <=> 3-Oxooctanoyl-CoA. Reaction R04745. No gene is listed for this step.
20. 3-Oxooctanoyl-CoA <=> Hexanoyl-CoA + Acetyl-CoA. Hexanoyl-CoA + Acetyl-CoA <=> CoA + 3-Oxooctanoyl-CoA (R04747, EC 2.3.1.16). Catalysed by acetyl-CoA acyltransferase: AOZ07_10310, AOZ07_11275.
21. Hexanoyl-CoA => trans-Hex-2-enoyl-CoA. Hexanoyl-CoA + FAD <=> trans-Hex-2-enoyl-CoA + FADH2 (R04751, EC 1.3.3.6). Catalysed by acyl-CoA oxidase: AOZ07_08305.
22. trans-Hex-2-enoyl-CoA <=> (S)-Hydroxyhexanoyl-CoA. Reaction R04749. No gene is listed for this step.
23. (S)-Hydroxyhexanoyl-CoA <=> 3-Oxohexanoyl-CoA. Reaction R04748. No gene is listed for this step.
24. 3-Oxohexanoyl-CoA <=> Butanoyl-CoA + Acetyl-CoA. Acetyl-CoA + Butanoyl-CoA <=> CoA + 3-Oxohexanoyl-CoA (R01177, EC 2.3.1.16, 2.3.1.9). Catalysed by acetyl-CoA C-acetyltransferase: AOZ07_08315, AOZ07_09735, AOZ07_14770, AOZ07_11275; acetyl-CoA acyltransferase: AOZ07_10310, AOZ07_11275.
25. Butanoyl-CoA => Crotonoyl-CoA. Butanoyl-CoA + FAD <=> FADH2 + Crotonoyl-CoA (R01175, EC 1.3.3.6). Catalysed by acyl-CoA oxidase: AOZ07_08305.
26. Crotonoyl-CoA <=> (S)-3-Hydroxybutanoyl-CoA. Reaction R03026. No gene is listed for this step.
27. (S)-3-Hydroxybutanoyl-CoA <=> Acetoacetyl-CoA. Reaction R01975. No gene is listed for this step.
28. Acetoacetyl-CoA <=> Acetyl-CoA. 2 Acetyl-CoA <=> CoA + Acetoacetyl-CoA (R00238, EC 2.3.1.16, 2.3.1.9). Catalysed by acetyl-CoA C-acetyltransferase: AOZ07_08315, AOZ07_09735, AOZ07_14770, AOZ07_11275; acetyl-CoA acyltransferase: AOZ07_10310, AOZ07_11275.

## Further reactions
- Hexadecanoic acid <=> Palmitoyl-CoA. ATP + Hexadecanoic acid + CoA <=> AMP + Palmitoyl-CoA + Diphosphate (R01280, EC 6.2.1.3). Catalysed by long-chain-fatty-acid---CoA ligase: AOZ07_04320, AOZ07_06310, AOZ07_15135.
- Glutaryl-CoA => Crotonoyl-CoA. Glutaryl-CoA + FAD <=> FADH2 + Crotonoyl-CoA + CO2 (R02487, EC 1.3.8.6). Catalysed by glutaryl-CoA dehydrogenase: AOZ07_01035, AOZ07_03485, AOZ07_11280, AOZ07_13645.
- Primary alcohol <=> Aldehyde. Primary alcohol + NAD+ <=> Aldehyde + NADH + H+ (R00623, EC 1.1.1.1). Catalysed by alcohol dehydrogenase, propanol-preferring: AOZ07_00725.
- Aldehyde <=> Fatty acid. Aldehyde + NAD+ + H2O <=> Fatty acid + NADH + H+ (R00631, EC 1.2.1.3). Catalysed by aldehyde dehydrogenase (NAD+): AOZ07_00325.
- Oxidized rubredoxin => Reduced rubredoxin. 2 Reduced rubredoxin + NAD+ + H+ <=> 2 Oxidized rubredoxin + NADH (R02000, EC 1.18.1.3). Catalysed by 3-phenylpropionate/trans-cinnamate dioxygenase ferredoxin reductase component: AOZ07_03920, AOZ07_13955, AOZ07_14295.

Name of this pathway: Fatty acid degradation - Glutamicibacter halophytocola
KEGG pathway gar00071
Class: Metabolism > Lipid metabolism

## Modules complete in this genome
- beta-Oxidation, acyl-CoA synthesis (M00086)
